UDP-alpha-D-glucuronate biosynthesis in Aspergillus pseudotamarii

Class: Nucleotide-sugar biosynthesis. Proteins placed by automatic annotation (unreviewed entries).

Sub-pathway: UDP-alpha-D-glucuronate from UDP-alpha-D-glucose
Step 1 of 1: UDP-glucose 6-dehydrogenase (EC 1.1.1.22). Genes: BDV38DRAFT_207239 (A0A5N6SFC2), BDV38DRAFT_191113 (A0A5N6T5Y6), BDV38DRAFT_294352 (A0A5N6T8G6)
  UDP-alpha-D-glucose + 2 NAD(+) + H2O = UDP-alpha-D-glucuronate + 2 NADH + 3 H(+) [RHEA:23596]
